UDP-N-acetyl-alpha-D-glucosamine biosynthesis in Vibrio hangzhouensis

Class: Nucleotide-sugar biosynthesis. Proteins placed by automatic annotation (unreviewed entries).

Sub-pathway: UDP-N-acetyl-alpha-D-glucosamine from N-acetyl-alpha-D-glucosamine 1-phosphate
Step 1 of 1: UDP-N-acetylglucosamine diphosphorylase (EC 2.7.7.23); glucosamine-1-phosphate N-acetyltransferase (EC 2.3.1.157). Genes: glmU (SAMN04488244_12136, A0A1H6BCP8)
  N-acetyl-alpha-D-glucosamine 1-phosphate + UTP + H(+) = UDP-N-acetyl-alpha-D-glucosamine + diphosphate [RHEA:13509]
  alpha-D-glucosamine 1-phosphate + acetyl-CoA = N-acetyl-alpha-D-glucosamine 1-phosphate + CoA + H(+) [RHEA:13725]
